Other types of O-glycan biosynthesis - Vigna unguiculata (cowpea)
KEGG pathway vun00514
Organism: Vigna unguiculata (cowpea) (Eukaryotes > Plants > Eudicots > Pea family)
Projected from a reference pathway through KEGG orthologs, so not all of it need apply to this organism.
Class: Metabolism > Glycan biosynthesis and metabolism

O-linked glycosylation is the attachment of monosaccharides to the hydroxyl groups of amino acids, mostly serine and threonine, and is found in eukaryotes, archaea and bacteria. O-glycans exhibit diverse types of modifications where the innermost monosaccharide is N-acetylgalactosamine (map00512), mannose in mammals (map00515), and others (this map) including N-acetylglucosamine, fucose, glucose, galactose, mannose in yeast and arabinose in plants.

Reactions
- GDP-L-fucose + [Protein]-L-serine <=> GDP + G13052 (R09295, EC 2.4.1.221). Catalysed by peptide-O-fucosyltransferase: 114164562, 114167315.
- UDP-N-acetyl-D-glucosamine + [Protein]-L-serine <=> UDP + G12573 (R09304, EC 2.4.1.255). Catalysed by protein O-GlcNAc transferase: SPY (114174598), SEC (114191019).

Other genes on the map
- 114181811: peptidyl serine alpha-galactosyltransferase [K20781; EC 2.4.1.-]
- 114185362: peptidyl serine alpha-galactosyltransferase-like isoform X1 [K20781; EC 2.4.1.-]
- 114168205: hydroxyproline O-arabinosyltransferase 3-like [K20782; EC 2.4.2.58]
- 114187043: hydroxyproline O-arabinosyltransferase 3-like isoform X1 [K20782; EC 2.4.2.58]
- 114194746: hydroxyproline O-arabinosyltransferase 1 [K20782; EC 2.4.2.58]
- 114195585: hydroxyproline O-arabinosyltransferase 3-like [K20782; EC 2.4.2.58]
- 114169794: arabinosyltransferase RRA3-like [K20783; EC 2.4.2.-]
- 114194601: arabinosyltransferase RRA2-like [K20783; EC 2.4.2.-]
- 114173877: arabinosyltransferase XEG113-like [K20784; EC 2.4.2.-]
- 114178944: arabinosyltransferase XEG113-like [K20784; EC 2.4.2.-]
